A KEGG organism pathway
Organism: Mucilaginibacter gossypii (Prokaryotes > Bacteria > Bacteroidota > Mucilaginibacter)
The steps and any description are KEGG's general ones. This genome's genes are matched to them by orthology.

Reaction sequence 1:
Step 1: Acetyl-CoA <=> Acetyl phosphate. Acetyl-CoA + Orthophosphate <=> CoA + Acetyl phosphate (R00230, EC 2.3.1.8). Catalysed by phosphate acetyltransferase: DIU38_012215.
Step 2: Acetyl phosphate <=> Acetate. ATP + Acetate <=> ADP + Acetyl phosphate (R00315, EC 2.7.2.1). Catalysed by acetate kinase: DIU38_012210.

Reaction sequence 2 (genes listed for only part of it):
Step 1: Acetyl-CoA => Pyruvate. Reaction R01196 or R10866. No gene is listed for this step.
Step 2: Pyruvate => Phosphoenolpyruvate. ATP + Pyruvate + H2O <=> AMP + Phosphoenolpyruvate + Orthophosphate (R00199, EC 2.7.9.2). Catalysed by pyruvate, water dikinase: ppsA (DIU38_001810), ppsA (DIU38_008580).
Step 3: Phosphoenolpyruvate => Oxaloacetate. Orthophosphate + Oxaloacetate <=> H2O + Phosphoenolpyruvate + CO2 (R00345, EC 4.1.1.31). Catalysed by phosphoenolpyruvate carboxylase: DIU38_006845.
Step 4: Oxaloacetate => (S)-Malate. Reaction R00342. No gene is listed for this step.
Step 5: (S)-Malate <=> Fumarate. (S)-Malate <=> Fumarate + H2O (R01082, EC 4.2.1.2). Catalysed by fumarate hydratase, class II: fumC (DIU38_029675).
Step 6: Fumarate <=> Succinate. Quinone + Succinate <=> Hydroquinone + Fumarate (R02164, EC 1.3.5.1). Catalysed by succinate dehydrogenase flavoprotein subunit: DIU38_029750; succinate dehydrogenase iron-sulfur subunit: DIU38_029755; succinate dehydrogenase cytochrome b subunit: DIU38_029745.
Step 7: Succinate => Succinyl-CoA. ATP + Succinate + CoA <=> ADP + Orthophosphate + Succinyl-CoA (R00405, EC 6.2.1.5). Catalysed by succinyl-CoA synthetase alpha subunit: sucD (DIU38_020075); succinyl-CoA synthetase beta subunit: sucC (DIU38_017570).
Step 8: Succinyl-CoA => 2-Oxoglutarate. Reaction R01197. No gene is listed for this step.
Step 9: 2-Oxoglutarate => Isocitrate. Isocitrate + NADP+ <=> 2-Oxoglutarate + CO2 + NADPH + H+ (R00267, EC 1.1.1.42). Catalysed by isocitrate dehydrogenase: DIU38_000640.
Step 10: Isocitrate => cis-Aconitate. Isocitrate <=> cis-Aconitate + H2O (R01900, EC 4.2.1.3). Catalysed by aconitate hydratase A / 2-methylisocitrate dehydratase: DIU38_021505.
Step 11: cis-Aconitate => Citrate. Citrate <=> cis-Aconitate + H2O (R01325, EC 4.2.1.3). Catalysed by aconitate hydratase A / 2-methylisocitrate dehydratase: DIU38_021505.
Step 12: Citrate => (3S)-Citryl-CoA. Reaction R01322. No gene is listed for this step.
Step 13: (3S)-Citryl-CoA => Oxaloacetate + Acetyl-CoA. Reaction R00354. No gene is listed for this step.

Further reactions:
Acetyl-CoA => Malonyl-CoA. ATP + Acetyl-CoA + HCO3- <=> ADP + Orthophosphate + Malonyl-CoA (R00742, EC 6.4.1.2). Catalysed by acetyl-CoA carboxylase, biotin carboxylase subunit: accC (DIU38_007080), accC (DIU38_023415); acetyl-CoA carboxylase carboxyl transferase subunit alpha: DIU38_032190; acetyl-CoA carboxylase carboxyl transferase subunit beta: DIU38_006955; acetyl-CoA carboxylase biotin carboxyl carrier protein: accB (DIU38_023410).
(S)-Methylmalonyl-CoA => (R)-Methylmalonyl-CoA. (R)-Methylmalonyl-CoA <=> (S)-Methylmalonyl-CoA (R02765, EC 5.1.99.1). Catalysed by methylmalonyl-CoA/ethylmalonyl-CoA epimerase: mce (DIU38_013290).
(R)-Methylmalonyl-CoA <=> Succinyl-CoA (R00833, EC 5.4.99.2). Catalysed by methylmalonyl-CoA mutase, N-terminal domain: DIU38_032855; methylmalonyl-CoA mutase, C-terminal domain: DIU38_028265.
Acetoacetyl-CoA => Acetyl-CoA. 2 Acetyl-CoA <=> CoA + Acetoacetyl-CoA (R00238, EC 2.3.1.9). Catalysed by acetyl-CoA C-acetyltransferase: DIU38_005490.
10-Formyltetrahydrofolate => 5,10-Methenyltetrahydrofolate. 5,10-Methenyltetrahydrofolate + H2O <=> 10-Formyltetrahydrofolate + H+ (R01655, EC 3.5.4.9). Catalysed by methylenetetrahydrofolate dehydrogenase (NADP+) / methenyltetrahydrofolate cyclohydrolase: DIU38_011570.
5,10-Methenyltetrahydrofolate => 5,10-Methylenetetrahydrofolate. 5,10-Methylenetetrahydrofolate + NADP+ <=> 5,10-Methenyltetrahydrofolate + NADPH (R01220, EC 1.5.1.5). Catalysed by methylenetetrahydrofolate dehydrogenase (NADP+) / methenyltetrahydrofolate cyclohydrolase: DIU38_011570.
5,10-Methylenetetrahydrofolate => 5-Methyltetrahydrofolate. 5-Methyltetrahydrofolate + NAD+ <=> 5,10-Methylenetetrahydrofolate + NADH + H+ (R07168, EC 1.5.1.54). Catalysed by methylenetetrahydrofolate reductase (NADH): DIU38_025435.
Acetate => Acetyl-CoA. ATP + Acetate + CoA <=> AMP + Diphosphate + Acetyl-CoA (R00235, EC 6.2.1.1). Catalysed by acetyl-CoA synthetase: acs (DIU38_028250).

This pathway is Carbon fixation pathways in prokaryotes - Mucilaginibacter gossypii.
KEGG pathway mgos00720
Class: Metabolism > Energy metabolism

Modules complete in this genome:
Phosphate acetyltransferase-acetate kinase pathway, acetyl-CoA => acetate (M00579)
